One subsystem of EMBL GEMs Sphingopyxis indica DS15, a genome-scale metabolic model of Sphingopyxis indica DS15: 6 reactions and 4 genes.
The model file names no subsystems; reactions are grouped by the subsystem or pathway that their identifiers have in BiGG, VMH, KEGG or MetaCyc, so a group may be only a fragment of its pathway.

1. Lysine oxygenase, EC 1.13.12.2
   L-Lysine + O2 -> CO2 + H+ + H2O + 5-Aminopentanamide  (cytosol)

2. APENTAMAH, EC 3.5.1.30
   H2O + 5-Aminopentanamide -> 5-Aminopentanoate + Ammonia  (cytosol)

3. 5-aminopentanoate:2-oxoglutarate aminotransferase, EC 2.6.1.48
   2-Oxoglutarate + 5-Aminopentanoate <-> L-Glutamate + 5-Oxopentanoate  (cytosol)

4. Glutarate-semialdehyde:NAD+ oxidoreductase, EC 1.2.1.20
   H2O + NAD+ + 5-Oxopentanoate -> 2 H+ + NADH + Glutarate  (cytosol)
   Genes: WP_089215405.1 or WP_089217529.1

5. Glutaryl-CoA synthetase, EC 6.2.1.6
   ATP + CoA + Glutarate -> ADP + Phosphate + Glutaryl-CoA  (cytosol)
   Genes: WP_089215459.1

6. Glutaryl-CoA dehydrogenase (citosol), EC 1.3.99.7
   FAD + H+ + Glutaryl-CoA -> Crotonoyl-CoA + CO2 + FADH2  (cytosol)
   Genes: WP_089216090.1

Genes: WP_089215459.1, WP_089216090.1, WP_089215405.1, WP_089217529.1

Subsystem: Lysine metabolism